Lipids in Marinobacter segnicrescens CGMCC 1 6489
Subsystem of EMBL GEMs Marinobacter segnicrescens CGMCC 1 6489, a genome-scale metabolic model of Marinobacter segnicrescens CGMCC 1 6489. It holds 5 reactions and 3 genes.
The model file names no subsystems; reactions are grouped by the subsystem or pathway that their identifiers have in BiGG, VMH, KEGG or MetaCyc, so a group may be only a fragment of its pathway.

reaction | equation | compartment | EC | gene rule | PMID
Acetyl CoA C acyltransferase  decanoyl CoA | Acetyl-CoA + Decanoyl CoA <=> 3-Oxododecanoyl-CoA + CoA | cytosol | 2.3.1.16 | WP_091851929.1 | -
Acetyl CoA C acyltransferase  dodecanoyl CoA | Acetyl-CoA + Dodecanoyl CoA n C120CoA <=> 3-Oxotetradecanoyl-CoA + CoA | cytosol | - | WP_091851929.1 | -
Acyl CoA dehydrogenase  2 methylbutnoyl CoA | O2 + 2 2-Methylbutanoyl-CoA => 2 H2O + 2 Trans-2-Methylbut-2-enoyl-CoA | cytosol | 1.3.99.2 | WP_091848955.1 | -
Acyl CoA dehydrogenase  decanoyl CoA | NAD+ + Decanoyl CoA <=> Trans-Dec-2-enoyl-CoA + H+ + NADH | cytosol | 1.1.1, 1.3.99.3 | WP_091855213.1 | -
Acyl CoA dehydrogenase  dodecanoyl CoA | NAD+ + Dodecanoyl CoA n C120CoA <=> H+ + NADH + Trans Dodec 2 enoyl CoA | cytosol | - | WP_091855213.1 | -

Genes: WP_091851929.1, WP_091848955.1, WP_091855213.1